One subsystem of EMBL GEMs Desulfovibrio alaskensis G20, a genome-scale metabolic model of Desulfovibrio alaskensis G20: 123 reactions and 41 genes.
The model file names no subsystems; reactions are grouped by the subsystem or pathway that their identifiers have in BiGG, VMH, KEGG or MetaCyc, so a group may be only a fragment of its pathway.

- Acetoacetyl-ACP + H+ + NADPH <-> (3R)-3-Hydroxyacyl-[acyl-carrier protein] + NADP+ in the cytosol. 3-oxoacyl-[acyl-carrier-protein] reductase (n-C4:0) (EC 1.1.1.100), encoded by WP_011368295.1.
- (3R)-3-Hydroxyacyl-[acyl-carrier protein] -> But-2-enoyl-[acyl-carrier protein] + H2O in the cytosol. 3-hydroxyacyl-[acyl-carrier-protein] dehydratase (n-C4:0) (EC 4.2.1.58), encoded by WP_011367348.1.
- But-2-enoyl-[acyl-carrier protein] + H+ + NADH -> Butyryl-ACP (n-C4:0ACP) + NAD+ in the cytosol. Enoyl-[acyl-carrier-protein] reductase (NADH) (n-C4:0) (EC 2.3.1.-), encoded by WP_011367047.1.
- Butyryl-ACP (n-C4:0ACP) + H+ + Malonyl-[acyl-carrier protein] -> 3-Oxohexanoyl-[acyl-carrier protein] + Acyl carrier protein + CO2 in the cytosol. 3-oxoacyl-[acyl-carrier-protein] synthase (n-C6:0) (EC 2.3.1.86), encoded by WP_011368294.1 or WP_011368297.1 or WP_011368490.1.
- 3-Oxohexanoyl-[acyl-carrier protein] + H+ + NADPH <-> (R)-3-Hydroxyhexanoyl-[acyl-carrier protein] + NADP+ in the cytosol. 3-oxoacyl-[acyl-carrier-protein] reductase (n-C6:0) (EC 2.3.1.86), encoded by WP_011368295.1.
- (R)-3-Hydroxyhexanoyl-[acyl-carrier protein] -> H2O + Trans-Hex-2-enoyl-[acyl-carrier protein] in the cytosol. 3-hydroxyacyl-[acyl-carrier-protein] dehydratase (n-C6:0) (EC 4.2.1.59), encoded by WP_011367348.1.
- H+ + NADH + Trans-Hex-2-enoyl-[acyl-carrier protein] -> Hexanoyl-ACP (n-C6:0ACP) + NAD+ in the cytosol. Enoyl-[acyl-carrier-protein] reductase (NADH) (n-C6:0) (EC 2.3.1.-), encoded by WP_011367047.1.
- H+ + Hexanoyl-ACP (n-C6:0ACP) + Malonyl-[acyl-carrier protein] -> 3-Oxooctanoyl-[acyl-carrier protein] + Acyl carrier protein + CO2 in the cytosol. 3-oxoacyl-[acyl-carrier-protein] synthase (n-C8:0) (EC 2.3.1.86), encoded by WP_011368294.1 or WP_011368297.1 or WP_011368490.1.
- 3-Oxooctanoyl-[acyl-carrier protein] + H+ + NADPH <-> (R)-3-Hydroxyoctanoyl-[acyl-carrier protein] + NADP+ in the cytosol. 3-oxoacyl-[acyl-carrier-protein] reductase (n-C8:0) (EC 2.3.1.86), encoded by WP_011368295.1.
- (R)-3-Hydroxyoctanoyl-[acyl-carrier protein] -> H2O + Trans-Oct-2-enoyl-[acyl-carrier protein] in the cytosol. 3-hydroxyacyl-[acyl-carrier-protein] dehydratase (n-C8:0) (EC 4.2.1.59), encoded by WP_011367348.1.
- H+ + NADH + Trans-Oct-2-enoyl-[acyl-carrier protein] -> NAD+ + Octanoyl-ACP (n-C8:0ACP) in the cytosol. Enoyl-[acyl-carrier-protein] reductase (NADH) (n-C8:0) (EC 2.3.1.-), encoded by WP_011367047.1.
- H+ + Malonyl-[acyl-carrier protein] + Octanoyl-ACP (n-C8:0ACP) -> 3-Oxodecanoyl-[acyl-carrier protein] + Acyl carrier protein + CO2 in the cytosol. 3-oxoacyl-[acyl-carrier-protein] synthase (n-C10:0) (EC 2.3.1.86), encoded by WP_011368294.1 or WP_011368297.1 or WP_011368490.1.
- 3-Oxodecanoyl-[acyl-carrier protein] + H+ + NADPH <-> (R)-3-Hydroxydecanoyl-[acyl-carrier protein] + NADP+ in the cytosol. 3-oxoacyl-[acyl-carrier-protein] reductase (n-C10:0) (EC 2.3.1.86), encoded by WP_011368295.1.
- (R)-3-Hydroxydecanoyl-[acyl-carrier protein] -> H2O + Trans-Dec-2-enoyl-[acyl-carrier protein] in the cytosol. 3-hydroxyacyl-[acyl-carrier-protein] dehydratase (n-C10:0) (EC 4.2.1.59), encoded by WP_011367348.1.
- H+ + NADH + Trans-Dec-2-enoyl-[acyl-carrier protein] -> Decanoyl-ACP (n-C10:0ACP) + NAD+ in the cytosol. Enoyl-[acyl-carrier-protein] reductase (NADH) (n-C10:0) (EC 2.3.1.-), encoded by WP_011367047.1.
- Decanoyl-ACP (n-C10:0ACP) + H+ + Malonyl-[acyl-carrier protein] -> 3-Oxododecanoyl-[acyl-carrier protein] + Acyl carrier protein + CO2 in the cytosol. 3-oxoacyl-[acyl-carrier-protein] synthase (n-C12:0) (EC 2.3.1.86), encoded by WP_011368294.1 or WP_011368297.1 or WP_011368490.1.
- 3-Oxododecanoyl-[acyl-carrier protein] + H+ + NADPH <-> (R)-3-Hydroxydodecanoyl-[acyl-carrier protein] + NADP+ in the cytosol. 3-oxoacyl-[acyl-carrier-protein] reductase (n-C12:0) (EC 2.3.1.86), encoded by WP_011368295.1.
- (R)-3-Hydroxydodecanoyl-[acyl-carrier protein] -> H2O + Trans-Dodec-2-enoyl-[acyl-carrier protein] in the cytosol. 3-hydroxyacyl-[acyl-carrier-protein] dehydratase (n-C12:0) (EC 4.2.1.59), encoded by WP_011367348.1.
- H+ + NADH + Trans-Dodec-2-enoyl-[acyl-carrier protein] -> Dodecanoyl-ACP (n-C12:0ACP) + NAD+ in the cytosol. Enoyl-[acyl-carrier-protein] reductase (NADH) (n-C12:0) (EC 2.3.1.-), encoded by WP_011367047.1.
- Dodecanoyl-ACP (n-C12:0ACP) + H+ + Malonyl-[acyl-carrier protein] -> 3-Oxotetradecanoyl-[acyl-carrier protein] + Acyl carrier protein + CO2 in the cytosol. 3-oxoacyl-[acyl-carrier-protein] synthase (n-C14:0) (EC 2.3.1.86), encoded by WP_011368294.1 or WP_011368297.1 or WP_011368490.1.
- 3-Oxotetradecanoyl-[acyl-carrier protein] + H+ + NADPH <-> (R)-3-Hydroxytetradecanoyl-[acyl-carrier protein] + NADP+ in the cytosol. 3-oxoacyl-[acyl-carrier-protein] reductase (n-C14:0) (EC 2.3.1.86), encoded by WP_011368295.1.
- (R)-3-Hydroxytetradecanoyl-[acyl-carrier protein] -> H2O + Trans-Tetradec-2-enoyl-[acyl-carrier protein] in the cytosol. 3-hydroxyacyl-[acyl-carrier-protein] dehydratase (n-C14:0) (EC 4.2.1.59), encoded by WP_011367348.1.
- H+ + NADH + Trans-Tetradec-2-enoyl-[acyl-carrier protein] -> Myristoyl-ACP (n-C14:0ACP) + NAD+ in the cytosol. Enoyl-[acyl-carrier-protein] reductase (NADH) (n-C14:0) (EC 2.3.1.-), encoded by WP_011367047.1.
- H+ + Malonyl-[acyl-carrier protein] + Myristoyl-ACP (n-C14:0ACP) -> 3-Oxohexadecanoyl-[acyl-carrier protein] + Acyl carrier protein + CO2 in the cytosol. 3-oxoacyl-[acyl-carrier-protein] synthase (n-C16:0) (EC 2.3.1.86), encoded by WP_011368294.1 or WP_011368297.1 or WP_011368490.1.
- 3-Oxohexadecanoyl-[acyl-carrier protein] + H+ + NADPH <-> R-3-hydroxypalmitoyl-[acyl-carrier protein] + NADP+ in the cytosol. 3-oxoacyl-[acyl-carrier-protein] reductase (n-C16:0) (EC 2.3.1.86), encoded by WP_011368295.1.
- R-3-hydroxypalmitoyl-[acyl-carrier protein] -> H2O + Trans-Hexadec-2-enoyl-[acyl-carrier protein] in the cytosol. 3-hydroxyacyl-[acyl-carrier-protein] dehydratase (n-C16:0) (EC 4.2.1.59), encoded by WP_011367348.1.
- H+ + NADH + Trans-Hexadec-2-enoyl-[acyl-carrier protein] -> NAD+ + Palmitoyl-ACP (n-C16:0ACP) in the cytosol. Enoyl-[acyl-carrier-protein] reductase (NADH) (n-C16:0) (EC 1.3.1.9), encoded by WP_011367047.1.
- H+ + Malonyl-[acyl-carrier protein] + Palmitoyl-ACP (n-C16:0ACP) -> 3-Oxooctadecanoyl-[acyl-carrier protein] + Acyl carrier protein + CO2 in the cytosol. 3-oxoacyl-[acyl-carrier-protein] synthase (n-C18:0) (EC 2.3.1.41), encoded by WP_011368294.1 or WP_011368297.1 or WP_011368490.1.
- 3-Oxooctadecanoyl-[acyl-carrier protein] + H+ + NADPH <-> (R)-3-Hydroxyoctadecanoyl-[acyl-carrier protein] + NADP+ in the cytosol. 3-oxoacyl-[acyl-carrier-protein] reductase (n-C18:0) (EC 1.1.1.100), encoded by WP_011368295.1.
- (R)-3-Hydroxyoctadecanoyl-[acyl-carrier protein] -> H2O + Trans-octadec-2-enoyl-[acyl-carrier protein] in the cytosol. 3-hydroxyacyl-[acyl-carrier-protein] dehydratase (n-C18:0) (EC 4.2.1.61), encoded by WP_011367348.1.
- H+ + NADH + Trans-octadec-2-enoyl-[acyl-carrier protein] -> NAD+ + Octadecanoyl-ACP (n-C18:0ACP) in the cytosol. Enoyl-[acyl-carrier-protein] reductase (NADH) (n-C18:0) (EC 1.3.1.9), encoded by WP_011367047.1.
- H+ + NADPH + Trans-octadec-2-enoyl-[acyl-carrier protein] -> NADP+ + Octadecanoyl-ACP (n-C18:0ACP) in the cytosol. Enoyl-[acyl-carrier-protein] reductase (NADPH) (n-C18:0) (EC 1.3.1.10), encoded by WP_011367047.1.
- Acyl carrier protein + ATP + Tetradecanoate (n-C14:0) -> AMP + Myristoyl-ACP (n-C14:0ACP) + Diphosphate in the cytosol. Acyl-[acyl-carrier-protein] synthetase (n-C14:0) (EC 6.2.1.20), encoded by WP_011366352.1.
- Acyl carrier protein + ATP + Tetradecenoate (n-C14:1) -> AMP + Diphosphate + Cis-tetradec-7-enoyl-[acyl-carrier protein] (n-C14:1) in the cytosol. Acyl-[acyl-carrier-protein] synthetase  (n-C14:1) (EC 6.2.1.20), encoded by WP_011366352.1.
- H+ + Malonyl-[acyl-carrier protein] + Cis-tetradec-7-enoyl-[acyl-carrier protein] (n-C14:1) -> 3-oxo-cis-palm-9-eoyl-[acyl-carrier protein] + Acyl carrier protein + CO2 in the cytosol. 3-oxoacyl-[acyl-carrier-protein] synthase (n-C16:1) (EC 2.3.1.41), encoded by WP_011368294.1 or WP_011368297.1 or WP_011368490.1.
- 3-oxo-cis-palm-9-eoyl-[acyl-carrier protein] + H+ + NADPH -> (R)-3-hydroxy-cis-palm-9-eoyl-[acyl-carrier protein] + NADP+ in the cytosol. 3-oxoacyl-[acyl-carrier-protein] reductase (n-C16:1) (EC 1.1.1.100), encoded by WP_011368295.1.
- (R)-3-hydroxy-cis-palm-9-eoyl-[acyl-carrier protein] -> H2O + Trans-3-cis-9-palmitoleoyl-[acyl-carrier protein] in the cytosol. 3-hydroxyacyl-[acyl-carrier-protein] dehydratase (n-C16:1) (EC 4.2.1.61), encoded by WP_011367348.1.
- H+ + NADH + Trans-3-cis-9-palmitoleoyl-[acyl-carrier protein] -> Cis-hexadec-9-enoyl-[acyl-carrier protein] (n-C16:1) + NAD+ in the cytosol. Enoyl-[acyl-carrier-protein] reductase (NADH) (n-C16:1) (EC 1.3.1.9), encoded by WP_011367047.1.
- H+ + Cis-hexadec-9-enoyl-[acyl-carrier protein] (n-C16:1) + Malonyl-[acyl-carrier protein] -> 3-oxo-cis-vacc-11-enoyl-[acyl-carrier protein] + Acyl carrier protein + CO2 in the cytosol. 3-oxoacyl-[acyl-carrier-protein] synthase (n-C18:1) (EC 2.3.1.179), encoded by WP_011368294.1 or WP_011368297.1 or WP_011368490.1.
- 3-oxo-cis-vacc-11-enoyl-[acyl-carrier protein] + H+ + NADPH -> (R)-3-hydroxy-cis-vacc-11-enoyl-[acyl-carrier protein] + NADP+ in the cytosol. 3-oxoacyl-[acyl-carrier-protein] reductase (n-C18:1) (EC 1.1.1.100), encoded by WP_011368295.1.
- (R)-3-hydroxy-cis-vacc-11-enoyl-[acyl-carrier protein] -> H2O + Trans-3-cis-11-vacceoyl-[acyl-carrier protein] in the cytosol. 3-hydroxyacyl-[acyl-carrier-protein] dehydratase (n-C18:1) (EC 4.2.1.61), encoded by WP_011367348.1.
- H+ + NADH + Trans-3-cis-11-vacceoyl-[acyl-carrier protein] -> NAD+ + Cis-octadec-11-enoyl-[acyl-carrier protein] (n-C18:1) in the cytosol. Enoyl-[acyl-carrier-protein] reductase (NADH) (n-C18:1) (EC 1.3.1.9), encoded by WP_011367047.1.
- H+ + NADPH + Trans-3-cis-11-vacceoyl-[acyl-carrier protein] -> NADP+ + Cis-octadec-11-enoyl-[acyl-carrier protein] (n-C18:1) in the cytosol. Enoyl-[acyl-carrier-protein] reductase (NADPH) (n-C18:1) (EC 1.3.1.10), encoded by WP_011367047.1.
- Acyl carrier protein + ATP + Hexadecanoate (n-C16:0) -> AMP + Palmitoyl-ACP (n-C16:0ACP) + Diphosphate in the cytosol. Acyl-[acyl-carrier-protein] synthetase  (n-C16:0) (EC 6.2.1.20), encoded by WP_011366352.1.
- Acyl carrier protein + ATP + Hexadecenoate (n-C16:1) -> AMP + Cis-hexadec-9-enoyl-[acyl-carrier protein] (n-C16:1) + Diphosphate in the cytosol. Acyl-[acyl-carrier-protein] synthetase  (n-C16:1), encoded by WP_011366352.1.
- Acyl carrier protein + ATP + Octadecenoate (n-C18:1) -> AMP + Cis-octadec-11-enoyl-[acyl-carrier protein] (n-C18:1) + Diphosphate in the cytosol. Acyl-[acyl-carrier-protein] synthetase  (n-C18:1), encoded by WP_011366352.1.
- Acyl carrier protein + ATP + Octadecanoate (n-C18:0) -> AMP + Octadecanoyl-ACP (n-C18:0ACP) + Diphosphate in the cytosol. Acyl-[acyl-carrier-protein] synthetase  (n-C18:0) (EC 6.2.1.20), encoded by WP_011366352.1.
- Acyl carrier protein + ATP + Dodecanoate (n-C12:0) -> AMP + Dodecanoyl-ACP (n-C12:0ACP) + Diphosphate in the cytosol. Acyl-[acyl-carrier-protein] synthetase  (n-C12:0) (EC 6.2.1.), encoded by WP_011366352.1.
- Acyl carrier protein + ATP + Decanoate (n-C10:0) -> AMP + Decanoyl-ACP (n-C10:0ACP) + Diphosphate in the cytosol. Acyl-[acyl-carrier-protein] synthetase  (n-C10:0) (EC 6.2.1.20), encoded by WP_011366352.1.
- Acyl carrier protein + ATP + Octanoate (n-C8:0) -> AMP + Octanoyl-ACP (n-C8:0ACP) + Diphosphate in the cytosol. Acyl-[acyl-carrier-protein] synthetase  (n-C8:0) (EC 6.2.1.), encoded by WP_011366352.1.
- H+ + NADPH + Trans-3-cis-9-palmitoleoyl-[acyl-carrier protein] -> Cis-hexadec-9-enoyl-[acyl-carrier protein] (n-C16:1) + NADP+ in the cytosol. Enoyl-[acyl-carrier-protein] reductase (NADPH) (n-C16:1) (EC 1.3.1.10), encoded by WP_011367047.1.
- H+ + NADPH + Trans-Hexadec-2-enoyl-[acyl-carrier protein] -> NADP+ + Palmitoyl-ACP (n-C16:0ACP) in the cytosol. Enoyl-[acyl-carrier-protein] reductase (NADPH) (n-C16:0) (EC 1.3.1.10), encoded by WP_011367047.1.
- H+ + NADPH + Trans-Tetradec-2-enoyl-[acyl-carrier protein] -> Myristoyl-ACP (n-C14:0ACP) + NADP+ in the cytosol. Enoyl-[acyl-carrier-protein] reductase (NADPH) (n-C14:0) (EC 2.3.1.86), encoded by WP_011367047.1.
- H+ + NADPH + Trans-Dodec-2-enoyl-[acyl-carrier protein] -> Dodecanoyl-ACP (n-C12:0ACP) + NADP+ in the cytosol. Enoyl-[acyl-carrier-protein] reductase (NADPH) (n-C12:0) (EC 2.3.1.86), encoded by WP_011367047.1.
- H+ + NADPH + Trans-Dec-2-enoyl-[acyl-carrier protein] -> Decanoyl-ACP (n-C10:0ACP) + NADP+ in the cytosol. Enoyl-[acyl-carrier-protein] reductase (NADPH) (n-C10:0) (EC 2.3.1.86), encoded by WP_011367047.1.
- Trans-Dec-2-enoyl-[acyl-carrier protein] <-> Cis-dec-3-enoyl-[acyl-carrier protein] (n-C10:1) in the cytosol. Trans-2-decenoyl-ACP isomerase, encoded by WP_011367348.1.
- Cis-dec-3-enoyl-[acyl-carrier protein] (n-C10:1) + H+ + Malonyl-[acyl-carrier protein] -> 3-oxo-cis-dodec-5-enoyl-[acyl-carrier protein] + Acyl carrier protein + CO2 in the cytosol. 3-oxoacyl-[acyl-carrier-protein] synthase (n-C12:1) (EC 2.3.1.41), encoded by WP_011368294.1 or WP_011368297.1 or WP_011368490.1.
- 3-oxo-cis-dodec-5-enoyl-[acyl-carrier protein] + H+ + NADPH -> (R)-3-hydroxy-cis-dodec-5-enoyl-[acyl-carrier protein] + NADP+ in the cytosol. 3-oxoacyl-[acyl-carrier-protein] reductase (n-C12:1) (EC 1.1.1.100), encoded by WP_011368295.1.
- (R)-3-hydroxy-cis-dodec-5-enoyl-[acyl-carrier protein] -> H2O + Trans-3-cis-5-dodecenoyl-[acyl-carrier protein] in the cytosol. 3-hydroxyacyl-[acyl-carrier-protein] dehydratase (n-C12:1) (EC 4.2.1.61), encoded by WP_011367348.1.
- H+ + NADH + Trans-3-cis-5-dodecenoyl-[acyl-carrier protein] -> Cis-dodec-5-enoyl-[acyl-carrier protein] (n-C12:1) + NAD+ in the cytosol. Enoyl-[acyl-carrier-protein] reductase (NADH) (n-C12:1) (EC 1.3.1.9), encoded by WP_011367047.1.
- Cis-dodec-5-enoyl-[acyl-carrier protein] (n-C12:1) + H+ + Malonyl-[acyl-carrier protein] -> 3-oxo-cis-myristol-7-eoyl-[acyl-carrier protein] + Acyl carrier protein + CO2 in the cytosol. 3-oxoacyl-[acyl-carrier-protein] synthase (n-C14:1) (EC 2.3.1.41), encoded by WP_011368294.1 or WP_011368297.1 or WP_011368490.1.
- 3-oxo-cis-myristol-7-eoyl-[acyl-carrier protein] + H+ + NADPH -> (R)-3-hydroxy-cis-myristol-7-eoyl-[acyl-carrier protein] + NADP+ in the cytosol. 3-oxoacyl-[acyl-carrier-protein] reductase (n-C14:1) (EC 1.1.1.100), encoded by WP_011368295.1.
- (R)-3-hydroxy-cis-myristol-7-eoyl-[acyl-carrier protein] -> H2O + Trans-3-cis-7-myristoleoyl-[acyl-carrier protein] in the cytosol. 3-hydroxyacyl-[acyl-carrier-protein] dehydratase (n-C14:1) (EC 4.2.1.61), encoded by WP_011367348.1.
- H+ + NADH + Trans-3-cis-7-myristoleoyl-[acyl-carrier protein] -> NAD+ + Cis-tetradec-7-enoyl-[acyl-carrier protein] (n-C14:1) in the cytosol. Enoyl-[acyl-carrier-protein] reductase (NADH) (n-C14:1) (EC 1.3.1.9), encoded by WP_011367047.1.
- H+ + NADPH + Trans-3-cis-7-myristoleoyl-[acyl-carrier protein] -> NADP+ + Cis-tetradec-7-enoyl-[acyl-carrier protein] (n-C14:1) in the cytosol. Enoyl-[acyl-carrier-protein] reductase (NADPH) (n-C14:1) (EC 1.3.1.10), encoded by WP_011367047.1.
- H+ + NADPH + Trans-3-cis-5-dodecenoyl-[acyl-carrier protein] -> Cis-dodec-5-enoyl-[acyl-carrier protein] (n-C12:1) + NADP+ in the cytosol. Enoyl-[acyl-carrier-protein] reductase (NADPH) (n-C12:1) (EC 1.3.1.10), encoded by WP_011367047.1.
- H+ + NADPH + Trans-Oct-2-enoyl-[acyl-carrier protein] -> NADP+ + Octanoyl-ACP (n-C8:0ACP) in the cytosol. Enoyl-[acyl-carrier-protein] reductase (NADPH) (n-C8:0) (EC 2.3.1.86), encoded by WP_011367047.1.
- H+ + NADPH + Trans-Hex-2-enoyl-[acyl-carrier protein] -> Hexanoyl-ACP (n-C6:0ACP) + NADP+ in the cytosol. Enoyl-[acyl-carrier-protein] reductase (NADPH) (n-C6:0) (EC 2.3.1.86), encoded by WP_011367047.1.
- But-2-enoyl-[acyl-carrier protein] + H+ + NADPH -> Butyryl-ACP (n-C4:0ACP) + NADP+ in the cytosol. Enoyl-[acyl-carrier-protein] reductase (NADPH) (n-C4:0) (EC 2.3.1.86), encoded by WP_011367047.1.
- 2 D-Alanine + ATP <-> ADP + D-Alanyl-D-alanine + H+ + Phosphate in the cytosol. D-alanine-D-alanine ligase (reversible) (EC 6.3.2.4), encoded by WP_011366505.1 or WP_011368807.1.
- D-Alanyl-D-alanine + ATP + UDP-N-acetylmuramoyl-L-alanyl-D-gamma-glutamyl-meso-2,6-diaminopimelate -> ADP + H+ + Phosphate + UDP-N-acetylmuramoyl-L-alanyl-D-glutamyl-meso-2,6-diaminopimeloyl-D-alanyl-D-alanine in the cytosol. UDP-N-acetylmuramoyl-L-alanyl-D-glutamyl-meso-2,6-diaminopimeloyl-D-alanyl-D-alanine synthetase (EC 6.3.2.10), encoded by WP_011367076.1.
- Undecaprenyl phosphate + UDP-N-acetylmuramoyl-L-alanyl-D-glutamyl-meso-2,6-diaminopimeloyl-D-alanyl-D-alanine -> Undecaprenyl-diphospho-N-acetylmuramoyl-L-alanyl-D-glutamyl-meso-2,6-diaminopimeloyl-D-alanyl-D-alanine + UMP in the cytosol. Phospho-N-acetylmuramoyl-pentapeptide-transferase (meso-2,6-diaminopimelate) (EC 2.7.8.13), encoded by WP_011367077.1.
- UDP-N-acetyl-D-glucosamine + Undecaprenyl-diphospho-N-acetylmuramoyl-L-alanyl-D-glutamyl-meso-2,6-diaminopimeloyl-D-alanyl-D-alanine -> H+ + Undecaprenyl-diphospho-N-acetylmuramoyl-(N-acetylglucosamine)-L-ala-D-glu-meso-2,6-diaminopimeloyl-D-ala-D-ala + UDP in the cytosol. UDP-N-acetylglucosamine-N-acetylmuramyl-(pentapeptide)pyrophosphoryl-undecaprenol N-acetylglucosamine transferase (EC 2.4.1.227), encoded by WP_011367080.1.
- ATP [cytosol] + CoA [cytosol] + Decanoate (n-C10:0) [periplasm] + H+ [periplasm] -> AMP [cytosol] + Decanoyl-CoA (n-C10:0CoA) [cytosol] + H+ [cytosol] + Diphosphate [cytosol]. Fatty-acid-CoA ligase (decanoate transport via vectoral Co-A coupling), encoded by WP_011366352.1 or WP_011366674.1.
- Decanoyl-CoA (n-C10:0CoA) + H2O -> CoA + Decanoate (n-C10:0) + H+ in the cytosol. Fatty-acid-CoA thioesterase (decanoate) (EC 3.1.2.2), no gene assigned.
- ATP [cytosol] + CoA [cytosol] + Dodecanoate (n-C12:0) [periplasm] + H+ [periplasm] -> AMP [cytosol] + Dodecanoyl-CoA (n-C12:0CoA) [cytosol] + H+ [cytosol] + Diphosphate [cytosol]. Fatty-acid-CoA ligase (dodecanoate transport via vectoral Co-A coupling), encoded by WP_011366352.1 or WP_011366674.1.
- Dodecanoyl-CoA (n-C12:0CoA) + H2O -> CoA + Dodecanoate (n-C12:0) + H+ in the cytosol. Fatty-acid-CoA thioesterase (dodecanoate) (EC 3.1.2.2), no gene assigned.
- ATP [cytosol] + CoA [cytosol] + H+ [periplasm] + Tetradecanoate (n-C14:0) [periplasm] -> AMP [cytosol] + H+ [cytosol] + Diphosphate [cytosol] + Tetradecanoyl-CoA (n-C14:0CoA) [cytosol]. Fatty-acid-CoA ligase (tetradecanoate transport via vectoral Co-A coupling), encoded by WP_011366352.1 or WP_011366674.1.
- H2O + Tetradecanoyl-CoA (n-C14:0CoA) -> CoA + H+ + Tetradecanoate (n-C14:0) in the cytosol. Fatty-acid-CoA thioesterase (tetradecanoate) (EC 3.1.2.2), encoded by WP_011366477.1.
- ATP [cytosol] + CoA [cytosol] + H+ [periplasm] + Tetradecenoate (n-C14:1) [periplasm] -> AMP [cytosol] + H+ [cytosol] + Diphosphate [cytosol] + Tetradecenoyl-CoA (n-C14:1CoA) [cytosol]. Fatty-acid-CoA ligase (tetradecenoate transport via vectoral Co-A coupling), encoded by WP_011366352.1 or WP_011366674.1.
- H2O + Tetradecenoyl-CoA (n-C14:1CoA) -> CoA + H+ + Tetradecenoate (n-C14:1) in the cytosol. Fatty-acid-CoA thioesterase (tetradecenoate), no gene assigned.
- ATP [cytosol] + CoA [cytosol] + H+ [periplasm] + Hexadecanoate (n-C16:0) [periplasm] -> AMP [cytosol] + H+ [cytosol] + Palmitoyl-CoA (n-C16:0CoA) [cytosol] + Diphosphate [cytosol]. Fatty-acid-CoA ligase (hexadecanoate transport via vectoral Co-A coupling), encoded by WP_011366352.1 or WP_011366674.1.
- H2O + Palmitoyl-CoA (n-C16:0CoA) -> CoA + H+ + Hexadecanoate (n-C16:0) in the cytosol. Fatty-acid-CoA thioesterase (hexadecanoate) (EC 3.1.2.22), encoded by WP_011366477.1.
- ATP [cytosol] + CoA [cytosol] + H+ [periplasm] + Hexadecenoate (n-C16:1) [periplasm] -> AMP [cytosol] + H+ [cytosol] + Hexadecenoyl-CoA (n-C16:1CoA) [cytosol] + Diphosphate [cytosol]. Fatty-acid-CoA ligase (hexadecenoate transport via vectoral Co-A coupling), encoded by WP_011366352.1 or WP_011366674.1.
- H2O + Hexadecenoyl-CoA (n-C16:1CoA) -> CoA + H+ + Hexadecenoate (n-C16:1) in the cytosol. Fatty-acid-CoA thioesterase (hexadecenoate), encoded by WP_011366477.1.
- ATP [cytosol] + CoA [cytosol] + H+ [periplasm] + Octadecanoate (n-C18:0) [periplasm] -> AMP [cytosol] + H+ [cytosol] + Diphosphate [cytosol] + Stearoyl-CoA (n-C18:0CoA) [cytosol]. Fatty-acid-CoA ligase (octadecanoate transport via vectoral Co-A coupling), encoded by WP_011366352.1 or WP_011366674.1.
- H2O + Stearoyl-CoA (n-C18:0CoA) -> CoA + H+ + Octadecanoate (n-C18:0) in the cytosol. Fatty-acid-CoA thioesterase (octadecanoate) (EC 3.1.2.2), no gene assigned.
- ATP [cytosol] + CoA [cytosol] + H+ [periplasm] + Octadecenoate (n-C18:1) [periplasm] -> AMP [cytosol] + H+ [cytosol] + Octadecenoyl-CoA (n-C18:1CoA) [cytosol] + Diphosphate [cytosol]. Fatty-acid-CoA ligase (octadecenoate transport via vectoral Co-A coupling), encoded by WP_011366352.1 or WP_011366674.1.
- H2O + Octadecenoyl-CoA (n-C18:1CoA) -> CoA + H+ + Octadecenoate (n-C18:1) in the cytosol. Fatty-acid-CoA thioesterase (octadecenoate), no gene assigned.
- ATP [cytosol] + CoA [cytosol] + H+ [periplasm] + Hexanoate (n-C6:0) [periplasm] -> AMP [cytosol] + H+ [cytosol] + Hexanoyl-CoA (n-C6:0CoA) [cytosol] + Diphosphate [cytosol]. Fatty-acid-CoA ligase (hexanoate transport via vectoral Co-A coupling), encoded by WP_011366352.1 or WP_011366674.1.
- H2O + Hexanoyl-CoA (n-C6:0CoA) -> CoA + H+ + Hexanoate (n-C6:0) in the cytosol. Fatty-acid-CoA thioesterase (hexanoate), no gene assigned.
- ATP [cytosol] + CoA [cytosol] + H+ [periplasm] + Octanoate (n-C8:0) [periplasm] -> AMP [cytosol] + H+ [cytosol] + Octanoyl-CoA (n-C8:0CoA) [cytosol] + Diphosphate [cytosol]. Fatty-acid-CoA ligase (octanoate transport via vectoral Co-A coupling), encoded by WP_011366352.1 or WP_011366674.1.
- H2O + Octanoyl-CoA (n-C8:0CoA) -> CoA + H+ + Octanoate (n-C8:0) in the cytosol. Fatty-acid-CoA thioesterase (octanoate), no gene assigned.
- Acetyl-CoA + D-Glucosamine 1-phosphate -> N-Acetyl-D-glucosamine 1-phosphate + CoA + H+ in the cytosol. Glucosamine-1-phosphate N-acetyltransferase (EC 2.3.1.157), encoded by WP_011367025.1.
- N-Acetyl-D-glucosamine 1-phosphate + H+ + UTP -> Diphosphate + UDP-N-acetyl-D-glucosamine in the cytosol. UDP-N-acetylglucosamine diphosphorylase (EC 2.7.7.23), encoded by WP_011367025.1.
- Phosphoenolpyruvate + UDP-N-acetyl-D-glucosamine -> Phosphate + UDP-N-acetyl-3-O-(1-carboxyvinyl)-D-glucosamine in the cytosol. UDP-N-acetylglucosamine 1-carboxyvinyltransferase (EC 2.5.1.7), encoded by WP_011366662.1.
- H+ + NADPH + UDP-N-acetyl-3-O-(1-carboxyvinyl)-D-glucosamine -> NADP+ + UDP-N-acetylmuramate in the cytosol. UDP-N-acetylenolpyruvoylglucosamine reductase (EC 1.3.1.98), encoded by WP_011367082.1.
- L-Alanine + ATP + UDP-N-acetylmuramate -> ADP + H+ + Phosphate + UDP-N-acetylmuramoyl-L-alanine in the cytosol. UDP-N-acetylmuramoyl-L-alanine synthetase (EC 6.3.2.8), encoded by WP_011367081.1.
- ATP + D-Glutamate + UDP-N-acetylmuramoyl-L-alanine -> ADP + H+ + Phosphate + UDP-N-acetylmuramoyl-L-alanyl-D-glutamate in the cytosol. UDP-N-acetylmuramoyl-L-alanyl-D-glutamate synthetase (EC 6.3.2.9), encoded by WP_011367078.1.
- Meso-2,6-Diaminoheptanedioate + ATP + UDP-N-acetylmuramoyl-L-alanyl-D-glutamate -> ADP + H+ + Phosphate + UDP-N-acetylmuramoyl-L-alanyl-D-gamma-glutamyl-meso-2,6-diaminopimelate in the cytosol. UDP-N-acetylmuramoyl-L-alanyl-D-glutamyl-meso-2,6-diaminopimelate synthetase (EC 6.3.2.13), encoded by WP_011367075.1.
- CTP + D-Glucose 1-phosphate + H+ <-> Diphosphate + CDP-glucose in the cytosol. Alpha-D-glucose cytidylyltransferase (EC 2.7.7.33), encoded by WP_011369357.1.
- CDP-glucose -> H2O + CDP-4-dehydro-6-deoxy-D-glucose in the cytosol. CDP glucose 4 6 dehydratase (EC 4.2.1.45), no gene assigned.
- H+ + NADH + CDP-4-dehydro-6-deoxy-D-glucose -> H2O + NAD+ + CDP-4-dehydro-3-6-dideoxy-D-glucose in the cytosol. CDP 4 dehydro 6 deoxyglucose reductase, no gene assigned.
- H+ + NADH + CDP-4-dehydro-3-6-dideoxy-D-glucose -> NAD+ + CDP-abequose in the cytosol. CDP abequose synthase, no gene assigned.
- CDP-abequose + Undecaprenyl diphosphate galactose-rhamnose-mannose -> CDP + H+ + Undecaprenyl diphosphate galactose-rhamnose-mannose-abequose in the cytosol. Abequosyl transferase, no gene assigned.
- Acetyl-CoA + Undecaprenyl diphosphate galactose-rhamnose-mannose-abequose -> CoA + Undecaprenyl diphosphate galactose-rhamnose-mannose-abequose-acetyl in the cytosol. O-antigen Acetyl-Transferase, no gene assigned.
- DTTP + D-Glucose 1-phosphate + H+ -> DTDPglucose + Diphosphate in the cytosol. Glucose-1-phosphate thymidylyltransferase (EC 2.7.7.24), encoded by WP_011366901.1 or WP_011368518.1 or WP_011369357.1.
- DTDPglucose -> DTDP-4-dehydro-6-deoxy-D-glucose + H2O in the cytosol. DTDPglucose 4,6-dehydratase (EC 4.2.1.46), encoded by WP_011368076.1 or WP_011368675.1 or WP_011368682.1 or WP_011369358.1.
- DTDP-4-dehydro-6-deoxy-D-glucose -> DTDP-4-dehydro-6-deoxy-L-mannose in the cytosol. DTDP-4-dehydrorhamnose 3,5-epimerase (EC 5.1.3.13), encoded by WP_011368706.1.
- DTDP-4-dehydro-6-deoxy-L-mannose + H+ + NADPH -> DTDP-L-rhamnose + NADP+ in the cytosol. DTDP-4-dehydrorhamnose reductase (EC 1.1.1.133), encoded by WP_011368077.1.
- DTDP-L-rhamnose + Undecaprenyl diphosphate galactose -> DTDP + H+ + Undecaprenyl diphosphate galactose-rhamnose in the cytosol. Rhamnosyl transferase, no gene assigned.
- GDP-D-mannose + Undecaprenyl diphosphate galactose-rhamnose -> GDP + H+ + Undecaprenyl diphosphate galactose-rhamnose-mannose in the cytosol. Mannosyl transferase, no gene assigned.
- D-Glucose 1-phosphate + H+ + UTP -> Diphosphate + UDPglucose in the cytosol. UTP-glucose-1-phosphate uridylyltransferase (irreversible) (EC 2.7.7.9), encoded by WP_011367298.1 or WP_011367482.1.
- H2O + 2 NAD+ + UDPglucose -> 3 H+ + 2 NADH + UDP-D-glucuronate in the cytosol. UDPglucose 6-dehydrogenase (EC 1.1.1.22), encoded by WP_011367944.1.
- D-Fructose 6-phosphate + L-Glutamine -> D-Glucosamine 6-phosphate + L-Glutamate in the cytosol. Glutamine-fructose-6-phosphate transaminase (EC 2.6.1.16), encoded by WP_011366624.1.
- D-Glucosamine 1-phosphate <-> D-Glucosamine 6-phosphate in the cytosol. Phosphoglucosamine mutase (EC 5.4.2.10), encoded by WP_011367481.1 or WP_011367638.1.
- D-Glutamate <-> L-Glutamate in the cytosol. Glutamate racemase (EC 5.1.1.3), encoded by WP_011368563.1.
- GDP + H+ + D-Mannose 1-phosphate -> GDP-D-mannose + Phosphate in the cytosol. Mannose-1-phosphate guanylyltransferase (GDP) (EC 2.7.7.22), encoded by WP_011368707.1.
- H2O + 1D-myo-Inositol 1-phosphate -> Myo-Inositol + Phosphate in the cytosol. Myo-inositol 1-phosphatase (EC 3.1.3.25), no gene assigned.
- H2O + Undecaprenyl diphosphate -> H+ + Phosphate + Undecaprenyl phosphate in the cytosol. Undecaprenyl-diphosphatase, encoded by WP_011366511.1 or WP_011367861.1 or WP_011368285.1.
- 2 H+ + Undecaprenyl phosphate + UDPgalactose -> UMP + Undecaprenyl diphosphate galactose in the cytosol. Undecaprenol-phosphate galactosephosphotransferase, no gene assigned.
- Undecaprenyl phosphate + Uridine 5''-diphospho-{beta}-4-deoxy-4-amino-L-arabinose -> Undecaprenyl phosphate-4-amino-4-deoxy-L-arabinose + UDP in the cytosol. Undecaprenyl phosphate 4-amino-4-deoxy L-arabinose synthase, encoded by WP_011367552.1.
- Undecaprenyl phosphate [extracellular space] -> Undecaprenyl phosphate [cytosol]. Undecaprenyl phosphate transport (external to cytoplasm), no gene assigned.

Subsystem: Cell Envelope Biosynthesis